Organism: Homo sapiens
Evidence: text mining, prediction, high-throughput screens or automatic expansion of pathway diagrams; not curated as such by hand

Text-mined or predicted regulation:
- CSNK2A2 (Casein kinase II subunit alpha') acts on [this gene product] [NetworKIN; PMID 17570479]
- SP1 (Transcription factor Sp1) induces transcription of [this gene product] [ExTRI; PMID 12890680]
- Transcription factors without a cited paper, each regulates transcription of [this gene product]: E2F1 [RegNetwork, TRED, DoRothEA confidence D]; E2F6, GATA1, MAX, NFYB, PBX3 [ENCODE-proximal]; EGR1, ETS1, FOXP1, GATA3, HNF4A, RUNX1, TAL1, TFAP2C [PAZAR, DoRothEA confidence D]; FOS [ENCODE-proximal, PAZAR, DoRothEA confidence D]; GLYR1 [ReMap, DoRothEA confidence D]
- Phosphorylation at Ser398 by CSNK2A2 [KEA; PMID 17570479]

Target: HLTF
Identifier: Q14527
Protein name: DNA-dependent ATPase/E3 ubiquitin-protein ligase HLTF